Organism: Saccharomyces cerevisiae RM11-1a. Proteins placed by automatic annotation (unreviewed entries).

Sub-pathway: (4-hydroxyphenyl)pyruvate from prephenate (NADP(+) route)
Step 1 of 1: prephenate dehydrogenase (NADP(+)) (EC 1.3.1.13). Genes: SCRG_02803 (B3LMZ2)
  prephenate + NADP(+) = 3-(4-hydroxyphenyl)pyruvate + CO2 + NADPH [RHEA:21640]

Pathway: L-tyrosine biosynthesis (amino-acid biosynthesis) in Saccharomyces cerevisiae RM11-1a.
